Pathway: Aminoacyl-tRNA biosynthesis - Candidatus Uabimicrobium helgolandensis
KEGG pathway uhl00970
Organism: Candidatus Uabimicrobium helgolandensis (Prokaryotes > Bacteria > Planctomycetota > Uabimicrobium)
Genes are placed on KEGG's reference pathway by orthology. The organism may not use every step.
Class: Genetic Information Processing > Translation

## Reactions
* L-Tyrosine => L-Tyrosyl-tRNA(Tyr). ATP + L-Tyrosine + tRNA(Tyr) <=> AMP + Diphosphate + L-Tyrosyl-tRNA(Tyr) (R02918, EC 6.1.1.1). Catalysed by tyrosyl-tRNA synthetase: tyrS (UABHE_001053).
* L-Alanine => L-Alanyl-tRNA. ATP + L-Alanine + tRNA(Ala) <=> AMP + Diphosphate + L-Alanyl-tRNA (R03038, EC 6.1.1.7). Catalysed by alanyl-tRNA synthetase: alaS (UABHE_002617).
* L-Arginine => L-Arginyl-tRNA(Arg). ATP + L-Arginine + tRNA(Arg) <=> AMP + Diphosphate + L-Arginyl-tRNA(Arg) (R03646, EC 6.1.1.19). Catalysed by arginyl-tRNA synthetase: argS (UABHE_000194).
* L-Asparagine => L-Asparaginyl-tRNA(Asn). ATP + L-Asparagine + tRNA(Asn) <=> AMP + Diphosphate + L-Asparaginyl-tRNA(Asn) (R03648, EC 6.1.1.22). Catalysed by asparaginyl-tRNA synthetase: asnS (UABHE_005044).
* L-Asparaginyl-tRNA(Asn) => L-Aspartyl-tRNA(Asn). L-Asparaginyl-tRNA(Asn) + L-Glutamate + Orthophosphate + ADP <=> L-Aspartyl-tRNA(Asn) + L-Glutamine + ATP + H2O (R04212, EC 6.3.5.6). Catalysed by aspartyl-tRNA(Asn)/glutamyl-tRNA(Gln) amidotransferase subunit A: gatA (UABHE_001661); aspartyl-tRNA(Asn)/glutamyl-tRNA(Gln) amidotransferase subunit B: gatB (UABHE_001660).
* L-Cysteine => L-Cysteinyl-tRNA(Cys). ATP + L-Cysteine + tRNA(Cys) <=> AMP + Diphosphate + L-Cysteinyl-tRNA(Cys) (R03650, EC 6.1.1.16). Catalysed by cysteinyl-tRNA synthetase: cysS (UABHE_004826).
* L-Glutamine => Glutaminyl-tRNA. ATP + L-Glutamine + tRNA(Gln) <=> AMP + Diphosphate + Glutaminyl-tRNA (R03652, EC 6.1.1.18). Catalysed by glutaminyl-tRNA synthetase: UABHE_006457.
* Glutaminyl-tRNA => L-Glutamyl-tRNA(Gln). Glutaminyl-tRNA + L-Glutamate + Orthophosphate + ADP <=> L-Glutamyl-tRNA(Gln) + L-Glutamine + ATP + H2O (R03905, EC 6.3.5.7). Catalysed by aspartyl-tRNA(Asn)/glutamyl-tRNA(Gln) amidotransferase subunit A: gatA; aspartyl-tRNA(Asn)/glutamyl-tRNA(Gln) amidotransferase subunit B: gatB.
* Glycine => Glycyl-tRNA(Gly). ATP + Glycine + tRNA(Gly) <=> AMP + Diphosphate + Glycyl-tRNA(Gly) (R03654, EC 6.1.1.14). Catalysed by glycyl-tRNA synthetase: UABHE_004132.
* L-Histidine => L-Histidyl-tRNA(His). ATP + L-Histidine + tRNA(His) <=> AMP + Diphosphate + L-Histidyl-tRNA(His) (R03655, EC 6.1.1.21). Catalysed by histidyl-tRNA synthetase: hisS (UABHE_002464).
* L-Isoleucine => L-Isoleucyl-tRNA(Ile). ATP + L-Isoleucine + tRNA(Ile) <=> AMP + Diphosphate + L-Isoleucyl-tRNA(Ile) (R03656, EC 6.1.1.5). Catalysed by isoleucyl-tRNA synthetase: ileS (UABHE_001056), ileS (UABHE_001069).
* L-Leucine => L-Leucyl-tRNA. ATP + L-Leucine + tRNA(Leu) <=> AMP + Diphosphate + L-Leucyl-tRNA (R03657, EC 6.1.1.4). Catalysed by leucyl-tRNA synthetase: leuS (UABHE_000882).
* L-Lysine => L-Lysyl-tRNA. ATP + L-Lysine + tRNA(Lys) <=> AMP + Diphosphate + L-Lysyl-tRNA (R03658, EC 6.1.1.6). Catalysed by lysyl-tRNA synthetase, class II: lysS (UABHE_006410).
* L-Methionine => L-Methionyl-tRNA. ATP + L-Methionine + tRNA(Met) <=> AMP + Diphosphate + L-Methionyl-tRNA (R03659, EC 6.1.1.10). Catalysed by methionyl-tRNA synthetase: UABHE_001943, metG (UABHE_006413).
* L-Methionyl-tRNA + 10-Formyltetrahydrofolate <=> Tetrahydrofolate + N-Formylmethionyl-tRNA (R03940, EC 2.1.2.9). Catalysed by methionyl-tRNA formyltransferase: fmt (UABHE_001364).
* L-Phenylalanine => L-Phenylalanyl-tRNA(Phe). ATP + L-Phenylalanine + tRNA(Phe) <=> AMP + Diphosphate + L-Phenylalanyl-tRNA(Phe) (R03660, EC 6.1.1.20). Catalysed by phenylalanyl-tRNA synthetase alpha chain: UABHE_000721; phenylalanyl-tRNA synthetase beta chain: pheT (UABHE_000720).
* L-Proline => L-Prolyl-tRNA(Pro). ATP + L-Proline + tRNA(Pro) <=> AMP + Diphosphate + L-Prolyl-tRNA(Pro) (R03661, EC 6.1.1.15). Catalysed by prolyl-tRNA synthetase: proS (UABHE_000554).
* L-Serine => L-Seryl-tRNA(Ser). ATP + L-Serine + tRNA(Ser) <=> AMP + Diphosphate + L-Seryl-tRNA(Ser) (R03662, EC 6.1.1.11). Catalysed by seryl-tRNA synthetase: serS (UABHE_002652).
* L-Threonine => L-Threonyl-tRNA(Thr). ATP + L-Threonine + tRNA(Thr) <=> AMP + Diphosphate + L-Threonyl-tRNA(Thr) (R03663, EC 6.1.1.3). Catalysed by threonyl-tRNA synthetase: thrS (UABHE_002328).
* L-Tryptophan => L-Tryptophanyl-tRNA(Trp). ATP + L-Tryptophan + tRNA(Trp) <=> AMP + Diphosphate + L-Tryptophanyl-tRNA(Trp) (R03664, EC 6.1.1.2). Catalysed by tryptophanyl-tRNA synthetase: trpS (UABHE_006761).
* L-Valine => L-Valyl-tRNA(Val). ATP + L-Valine + tRNA(Val) <=> AMP + Diphosphate + L-Valyl-tRNA(Val) (R03665, EC 6.1.1.9). Catalysed by valyl-tRNA synthetase: UABHE_005597.
* L-Aspartate => L-Aspartyl-tRNA(Asp). tRNA(Asp) + L-Aspartate + ATP <=> L-Aspartyl-tRNA(Asp) + Diphosphate + AMP (R05577, EC 6.1.1.12). Catalysed by aspartyl-tRNA synthetase: aspS (UABHE_006096).
* L-Glutamate => L-Glutamyl-tRNA(Glu). tRNA(Glu) + L-Glutamate + ATP <=> L-Glutamyl-tRNA(Glu) + Diphosphate + AMP (R05578, EC 6.1.1.17). Catalysed by glutamyl-tRNA synthetase: gltX (UABHE_005126).
* L-Serine => L-Seryl-tRNA(Sec). ATP + L-Serine + tRNA(Sec) <=> AMP + Diphosphate + L-Seryl-tRNA(Sec) (R08218, EC 6.1.1.11). Catalysed by seryl-tRNA synthetase: serS.
* L-Seryl-tRNA(Sec) => L-Selenocysteinyl-tRNA(Sec). L-Seryl-tRNA(Sec) + Selenophosphoric acid <=> L-Selenocysteinyl-tRNA(Sec) + Orthophosphate (R08219, EC 2.9.1.1). Catalysed by L-seryl-tRNA(Ser) seleniumtransferase: selA (UABHE_000292).

## Other genes on the map
* UABHE_000174: tRNA-Ala [K14218]
* UABHE_006507: tRNA-Ala [K14218]
* UABHE_003444: tRNA-Arg [K14219]
* UABHE_003731: tRNA-Arg [K14219]
* UABHE_006072: tRNA-Arg [K14219]
* UABHE_006602: tRNA-Arg [K14219]
* UABHE_005351: tRNA-Asn [K14220]
* UABHE_006495: tRNA-Asn [K14220]
* UABHE_006509: tRNA-Asn [K14220]
* UABHE_002922: tRNA-Asp [K14221]
* UABHE_002923: tRNA-Asp [K14221]
* UABHE_006493: tRNA-Ala [K14221]
* UABHE_004810: tRNA-Cys [K14222]
* UABHE_005329: tRNA-Cys [K14222]
* UABHE_002599: tRNA-Gln [K14223]
* UABHE_006000: tRNA-Glu [K14224]
* UABHE_000473: tRNA-Gly [K14225]
* UABHE_003583: tRNA-Gly [K14225]
* UABHE_003602: tRNA-Gly [K14225]
* UABHE_002463: tRNA-His [K14226]
* UABHE_003233: tRNA-His [K14226]
* UABHE_002171: tRNA-Leu [K14228]
* UABHE_002173: tRNA-Leu [K14228]
* UABHE_002719: tRNA-Leu [K14228]
* UABHE_003122: tRNA-Leu [K14228]
* UABHE_003702: tRNA-Leu [K14228]
* UABHE_005330: tRNA-Leu [K14228]
* UABHE_003291: tRNA-Ile [K14230]
* UABHE_005307: tRNA-Met [K14230]
* UABHE_005308: tRNA-Met [K14230]
* UABHE_005577: tRNA-Ile [K14230]
* UABHE_006206: tRNA-Met [K14230]
* UABHE_000643: tRNA-Phe [K14231]
* UABHE_000645: tRNA-Phe [K14231]
* UABHE_000647: tRNA-Phe [K14231]
* UABHE_002585: tRNA-Phe [K14231]
* UABHE_000570: tRNA-Pro [K14232]
* UABHE_002698: tRNA-Pro [K14232]
* UABHE_000733: tRNA-Ser [K14233]
* UABHE_004668: tRNA-Ser [K14233]
* UABHE_004786: tRNA-Ser [K14233]
* UABHE_004788: tRNA-Ser [K14233]
* UABHE_004791: tRNA-Ser [K14233]
* UABHE_004804: tRNA-Ser [K14233]
* UABHE_004806: tRNA-Ser [K14233]
* UABHE_006348: tRNA-Ser [K14233]
* UABHE_006349: tRNA-Ser [K14233]
* UABHE_000472: tRNA-Thr [K14234]
* UABHE_000475: tRNA-Thr [K14234]
* UABHE_005334: tRNA-Thr [K14234]
* UABHE_004667: tRNA-Arg [K14235]
* UABHE_004669: tRNA-Trp [K14235]
* UABHE_004785: tRNA-Trp [K14235]
* UABHE_004790: tRNA-Arg [K14235]
* UABHE_004792: tRNA-Arg [K14235]
* UABHE_004803: tRNA-Trp [K14235]
* UABHE_004807: tRNA-Arg [K14235]
* UABHE_006071: tRNA-Trp [K14235]
* UABHE_000474: tRNA-Tyr [K14236]
* UABHE_002170: tRNA-Tyr [K14236]
* UABHE_002172: tRNA-Tyr [K14236]
* UABHE_002174: tRNA-Tyr [K14236]
* UABHE_002921: tRNA-Val [K14237]
* UABHE_004049: tRNA-Val [K14237]
* UABHE_006494: tRNA-Val [K14237]
